Organism: Streptomyces hundungensis. Proteins placed by automatic annotation (unreviewed entries).

Sub-pathway: acetyl-CoA from acetate
Step 1 of 2: acetate kinase (EC 2.7.2.1). Genes: ackA (DWB77_02496, A0A387H955)
  acetate + ATP = acetyl phosphate + ADP [RHEA:11352]
Step 2 of 2: phosphate acetyltransferase (EC 2.3.1.8). Genes: pta (DWB77_02495, A0A387HA60)
  acetyl-CoA + phosphate = acetyl phosphate + CoA [RHEA:19521]

Pathway: acetyl-CoA biosynthesis (metabolic intermediate biosynthesis) in Streptomyces hundungensis.
